HSFA7/ HSFA6B-regulatory network-induced by drought and ABA.

Organism: Papaver somniferum
Source: Plant Reactome R-PSO-9623703

Inferred computationally, by protein orthology, from the curated rice pathway; names of forms and residue numbers follow that pathway's proteins.

Part of: Response to Drought
Contains the pathways:
- Abscisic acid (ABA) mediated signaling

Members (sub-pathways included) (13): C5167_011168, LOC113289649, LOC113298853, LOC113299053, LOC113299690, LOC113304782, LOC113308389, LOC113310256, LOC113346852, LOC113347719, LOC113350451, LOC113357002, LOC113357152